Pathway: Other types of O-glycan biosynthesis - Corynebacterium kefirresidentii
KEGG pathway ckf00514
Organism: Corynebacterium kefirresidentii (Prokaryotes > Bacteria > Actinomycetota > Corynebacterium)
Genes are placed on KEGG's reference pathway by orthology. The organism may not use every step.
Class: Metabolism > Glycan biosynthesis and metabolism

[Reactions]
  Dolichyl phosphate D-mannose + [Protein]-L-serine <=> Dolichyl phosphate + G13027 (R07620, EC 2.4.1.109). Catalysed by dolichyl-phosphate-mannose-protein mannosyltransferase: I6I12_08890.
